# Two-component system - Mycolicibacter terrae
KEGG pathway mter02020
Organism: Mycolicibacter terrae (Prokaryotes > Bacteria > Actinomycetota > Mycolicibacter)
Derived from the reference map by orthology, which does not show that the pathway is active here.
Class: Environmental Information Processing > Signal transduction

Two-component signal transduction systems enable bacteria to sense, respond, and adapt to changes in their environment or in their intracellular state. Each two-component system consists of a sensor protein-histidine kinase (HK) and a response regulator (RR). In the prototypical two-component pathway, the sensor HK phosphorylates its own conserved His residue in response to a signal(s) in the environment. Subsequently, the phosphoryl group of HK is transferred onto a specific Asp residue on the RR. The activated RR can then effect changes in cellular physiology, often by regulating gene expression. Two-component pathways thus often enable cells to sense and respond to stimuli by inducing changes in transcription.

## Interactions and regulation (reference wiring, genes placed by orthology)
* Key: -> activation, -| inhibition, => induced expression, =| repressed expression, --- binding, -+- dissociation, ..> indirect effect, -/- lost interaction, ... state change.
* Orthophosphate is linked to senX3 (relation type not given)
* senX3 -> regX3 (phosphorylation)
* regX3 => phoS2 group (phoS2, pstS1_1, pstS1_2, phoS2_1); senX3
* Potassium cation -> kdpD
* kdpD -> kdpE (phosphorylation)
* mprB -> mprA_1 (phosphorylation)
* mprA_1 => pepD
* CO is linked to devS (relation type not given)
* devS -> devR (phosphorylation)
* Nitric oxide is linked to devS (relation type not given)
* Oxygen is linked to prrB (relation type not given)
* prrB -> prrA (phosphorylation)
* trcS -> trcR (phosphorylation)
* mtrB -> mtrA (phosphorylation)
* mtrA => dnaA

## Genes
* senX3 (4434518_00473): two-component sensor histidine kinase [K07768; EC 2.7.13.3]
* regX3 (4434518_00474): DNA-binding response regulator RegX3 [K07776]
* phoS2 (4434518_03011): phosphate ABC transporter substrate-binding protein [K02040]
* pstS1_1 (4434518_03012): periplasmic phosphate-binding lipoprotein pstS1 [K02040]
* pstS1_2 (4434518_03014): periplasmic phosphate-binding lipoprotein pstS1 [K02040]
* phoS2_1 (4434518_03509): phosphate ABC transporter substrate-binding protein [K02040]
* htrA (4434518_01145): serine protease HtrA (DegP protein) [K04771; EC 3.4.21.107]
* kdpD (4434518_00982): two-component system response phosphate sensor kinase KdpD [K07646; EC 2.7.13.3]
* kdpE (4434518_00981): transcriptional regulator [K07667]
* ctaA (4434518_02180): antibiotic ABC transporter transmembrane protein [K02259; EC 1.17.99.9]
* mprB (4434518_00903): two-component sensor kinase MprB [K07653; EC 2.7.13.3]
* mprA_1 (4434518_00902): two component response transcriptional regulatory protein MprA [K07669]
* pepD (4434518_00904): serine protease PepD [K08372; EC 3.4.21.-]
* mtrB (4434518_02972): two-component sensory transduction histidine kinase MtrB [K07654; EC 2.7.13.3]
* mtrA (4434518_02973): DNA-binding response regulator MtrA [K07670]
* dnaA (4434518_00001): chromosome replication initiator DnaA [K02313]
* prrB (4434518_00782): two-component sensor histidine kinase [K07655; EC 2.7.13.3]
* prrA (4434518_00783): response regulator with CheY-like receiver domain and winged-helix DNA-binding domain [K07671]
* trcS (4434518_03799): two-component sensor histidine kinase [K07656; EC 2.7.13.3]
* trcR (4434518_03798): two-component transcriptional regulator TrcR [K07672]
* ddpX (4434518_01943): D-alanyl-D-alanine dipeptidase [K08641; EC 3.4.13.22]
* citE_1 (4434518_01151): citrate (pro-3s)-lyase subunit beta CitE [K01644; EC 4.1.3.34]
* citE (4434518_01300): citrate (pro-3s)-lyase subunit beta CitE [K01644; EC 4.1.3.34]
* mez_1 (4434518_01163): (NAD) dependent malate oxidoreductase Mez [K00027; EC 1.1.1.38]
* mez (4434518_01830): (NAD) dependent malate oxidoreductase Mez [K00027; EC 1.1.1.38]
* narG (4434518_01099): respiratory nitrate reductase subunit alpha narG [K00370; EC 1.7.5.1, 1.7.99.-]
* narH (4434518_01100): NarH protein [K00371; EC 1.7.5.1, 1.7.99.-]
* narX_2 (4434518_01102): respiratory nitrate reductase subunit gamma NarI [K00374; EC 1.7.5.1, 1.7.99.-]
* narX_1 (4434518_01101): nitrate reductase subunit delta [K00373]
* nreB_1 (4434518_00878): two-component system sensor kinase [K07675; EC 2.7.13.3]
* devS (4434518_02968): two-component sensor histidine kinase [K07682; EC 2.7.13.3]
* devR (4434518_02967): LuxR family transcriptional regulator [K07695]
* 4434518_03814: helicase/secretion neighborhood ATPase [K02283; EC 7.4.2.8]
* 4434518_03813: transmembrane protein [K12510]
* 4434518_03812: type II secretion system protein F domain-containing protein [K12511]
* glnB (4434518_02585): nitrogen regulatory protein P-II GLNB [K04751]
* glnA2 (4434518_01593): glutamine synthetase [K01915; EC 6.3.1.2]
* glnA1_1 (4434518_01609): glutamine synthetase [K01915; EC 6.3.1.2]
* glnA3 (4434518_02529): glutamine synthetase [K01915; EC 6.3.1.2]
* glnA1_2 (4434518_04115): glutamine synthetase [K01915; EC 6.3.1.2]
* atoE (4434518_02831): Short-chain fatty acids transporter [K02106]
* fadA2 (4434518_00212): acetyl-CoA acetyltransferase FadA2 [K00626; EC 2.3.1.9]
* fadA_1 (4434518_00742): acyl-CoA thiolase [K00626; EC 2.3.1.9]
* 4434518_00863: thiolase [K00626; EC 2.3.1.9]
* fadA3 (4434518_01006): beta-ketoacyl CoA thiolase FadA3 [K00626; EC 2.3.1.9]
* 4434518_01249: acetyl-CoA acetyl transferase [K00626; EC 2.3.1.9]
* 4434518_01907: acetyl-CoA acetyltransferase [K00626; EC 2.3.1.9]
* 4434518_02936: acetyl-CoA acetyltransferase [K00626; EC 2.3.1.9]
* 4434518_03357: Thiolase [K00626; EC 2.3.1.9]
* paaJ_1 (4434518_03382): beta-ketoacyl CoA thiolase [K00626; EC 2.3.1.9]
* bktB (4434518_03393): beta-ketoacyl CoA thiolase [K00626; EC 2.3.1.9]
* fadA_3 (4434518_03455): acetyl-CoA acetyltransferase [K00626; EC 2.3.1.9]
* ltp3 (4434518_03636): lipid carrier protein or keto acyl-CoA thiolase Ltp3 [K00626; EC 2.3.1.9]
* 4434518_03901: acetyl-CoA acetyltransferase [K00626; EC 2.3.1.9]
* crp (4434518_03827): cAMP-binding protein [K10914]
* glsA1 (4434518_01244): glutaminase [K01425; EC 3.5.1.2]
* cydA (4434518_04163): cytochrome D ubiquinol oxidase subunit I [K00425; EC 7.1.1.7]
* cydB (4434518_04164): integral membrane cytochrome D ubiquinol oxidase [K00426; EC 7.1.1.7]
* ptpA (4434518_01577): phosphotyrosine protein phosphatase PtpA [K25307; EC 3.1.3.48]
* celA (4434518_02594): cellobiohydrolase a CelA [K01179; EC 3.2.1.4]

## Compounds on the reference map, across all species
Oxygen; Orthophosphate; L-Glutamate; D-Glucose; Manganese; Oxaloacetate; Zinc cation; Succinate; L-Aspartate; L-Glutamine; Copper; Nitrite; D-Glucose 6-phosphate; Fumarate; (S)-Malate; Citrate; Acetoacetate; CO; Potassium cation; Nitrate; Hydrogen; Nickel; Magnesium cation; Ubiquinone; Nitric oxide; L-Noradrenaline; Nitrogen; L-Adrenaline; Menaquinone; L-Fucose; Trimethylamine N-oxide; Bacitracin; Tetrathionate; (3R)-3-Hydroxydodecanoyl-[acyl-carrier protein]; 2-Demethylmenaquinone; Fe-enterobactin; Vancomycin; Lead; Polymyxin B; N-(3-(S)-Hydroxybutyryl)homoserine lactone; 3-Hydroxy-palmitic acid methyl ester; Ramoplanin A2; Colistin sulfate; Fe3+; AI-2; 3',5'-Cyclic diGMP; CAI-1; 12-Methyltetradecanoic acid; cis-11-Methyl-2-dodecenoic acid; AIP-1; CSP; AIP-2; AIP-3; AIP-4; AgrD1 peptide

## Related pathways
* Oxidative phosphorylation; Peptidoglycan biosynthesis; Nitrogen metabolism; Bacterial secretion system
